Glycine, serine, alanine, and threonine metabolism in Hymenobacter coccineus CCM 8649
Subsystem of EMBL GEMs Hymenobacter coccineus CCM 8649, a genome-scale metabolic model of Hymenobacter coccineus CCM 8649. It holds 3 reactions and 2 genes.
The model file names no subsystems; reactions are grouped by the subsystem or pathway that their identifiers have in BiGG, VMH, KEGG or MetaCyc, so a group may be only a fragment of its pathway.

- L-2-Amino-3-oxobutanoate + CoA -> Acetyl-CoA + Glycine in the cytosol. Glycine C acetyltransferase  irreversible (EC 2.3.1.37), encoded by WP_070743192.1.
- L-Allo-threonine -> Acetaldehyde + Glycine in the cytosol. L-allo-Threonine Aldolase (EC 4.1.2.5), encoded by WP_070746166.1.
- L-Threonine -> Acetaldehyde + Glycine in the cytosol. Threonine aldolase (EC 4.1.2.5), encoded by WP_070746166.1.